Cysteine Metabolism in Streptomyces griseoaurantiacus M045
Subsystem of EMBL GEMs Streptomyces griseoaurantiacus M045, a genome-scale metabolic model of Streptomyces griseoaurantiacus M045. It holds 9 reactions and 16 genes.
The model file names no subsystems; reactions are grouped by the subsystem or pathway that their identifiers have in BiGG, VMH, KEGG or MetaCyc, so a group may be only a fragment of its pathway.

reaction | equation | compartment | EC | gene rule | PMID
AMPTASECG: Alanyl aminopeptidase (cys-gly) | Cys-Gly + H2O → L-Cysteine + Glycine | cytosol | 3.4.13.18 | WP_006137310.1 or WP_006143681.1 | -
CYSDS: Cysteine Desulfhydrase | L-Cysteine + H2O → Hydrogen sulfide + Ammonium + Pyruvate | cytosol | 4.4.1.8 | WP_050811374.1 | -
CYSS: Cysteine synthase | O-Acetyl-L-serine + Hydrogen sulfide → Acetate + L-Cysteine + H+ | cytosol | 2.5.1.65 | WP_006137268.1 or WP_006138038.1 or OHB09_RS12020 [WP_006139425_1] or WP_078631184.1 or WP_086011048.1 | -
SADT2: Sulfate adenyltransferase | ATP + GTP + H2O + Sulfate → Adenosine 5'-phosphosulfate + GDP + Phosphate + Diphosphate | cytosol | 2.7.7.4 | tuf [WP_006140924_1] or (WP_006142870.1 and cysD [WP_006142871_1]) | -
ADSK: Adenylyl-sulfate kinase | Adenosine 5'-phosphosulfate + ATP → ADP + H+ + 3'-Phosphoadenylyl sulfate | cytosol | 2.7.1.25 | WP_006142872.1 or (WP_006142870.1 and cysD [WP_006142871_1]) | -
PAPSR: Phosphoadenylyl-sulfate reductase (thioredoxin) | 3'-Phosphoadenylyl sulfate + Reduced thioredoxin → 2 H+ + Adenosine 3',5'-bisphosphate + Sulfite + Oxidized thioredoxin | cytosol | 1.8.4.8 | WP_006141217.1 or trxA [WP_006141304_1] or WP_040896604.1 | -
BPNT: 3',5'-bisphosphate nucleotidase | H2O + Adenosine 3',5'-bisphosphate → AMP + Phosphate | cytosol | 3.1.3.7 | - | -
SCYSSL: S-sulfo-L-cysteine sulfite lyase | 2 Reduced glutathione + S-Sulfo-L-cysteine → L-Cysteine + Oxidized glutathione + H+ + Sulfite | cytosol | - | - | -
SERAT: Serine O-acetyltransferase | Acetyl-CoA + L-Serine ⇌ O-Acetyl-L-serine + Coenzyme A | cytosol | 2.3.1.30 | OHB09_RS07530 [WP_006143426_1] | -